Pathway: omeprazole pharmacodynamics pathway
Species: Pan paniscus
Database: Rat Genome Database Pathway Ontology annotations
Description: The pathway of omeprazole-target interaction and of the biochemical or physiological responses to drug. Omeprazole is a representative compound of a class of proton pump inhibitors used in the treatment of acid-related disorders. Genetic variations can cause differences in the response of the organism to the drug.
Identifier: PW:0000769
Parent terms: is a omeprazole drug pathway
Evidence codes: ISO sequence orthology

Genes annotated directly: ISO from SMPDB (11):
- ATP4A (ATPase H+/K+ transporting subunit alpha)
- ATP4B (ATPase H+/K+ transporting subunit beta)
- CA1 (carbonic anhydrase 1)
- CCKBR (cholecystokinin B receptor)
- CHRM3 (cholinergic receptor muscarinic 3)
- CLIC2 (CLIC family member 2)
- GAST (gastrin)
- HRH2 (histamine receptor H2)
- SLC26A3 (solute carrier family 26 member 3)
- SST (somatostatin)
- SSTR4 (somatostatin receptor 4)
